# Polyketide sugar unit biosynthesis - Duncaniella sp. B8
KEGG pathway dun00523
Organism: Duncaniella sp. B8 (Prokaryotes > Bacteria > Bacteroidota > Duncaniella)
Derived from the reference map by orthology, which does not show that the pathway is active here.
Class: Metabolism > Metabolism of terpenoids and polyketides

## dTDP-L-Rha biosynthesis, Glc-1P => dTDP-L-Rha (module M00793, complete in this genome)
1) D-Glucose 1-phosphate => dTDP-glucose. dTTP + D-Glucose 1-phosphate <=> Diphosphate + dTDP-glucose (R02328, EC 2.7.7.24). Catalysed by glucose-1-phosphate thymidylyltransferase: rfbA (FDZ78_10885).
2) dTDP-glucose => dTDP-4-oxo-6-deoxy-D-glucose. dTDP-glucose <=> dTDP-4-oxo-6-deoxy-D-glucose + H2O (R06513, EC 4.2.1.46). Catalysed by dTDP-glucose 4,6-dehydratase: FDZ78_10865.
3) dTDP-4-oxo-6-deoxy-D-glucose <=> dTDP-4-dehydro-beta-L-rhamnose (R06514, EC 5.1.3.13). Catalysed by dTDP-4-dehydrorhamnose 3,5-epimerase: rfbC (FDZ78_10880).
4) dTDP-4-dehydro-beta-L-rhamnose => dTDP-L-rhamnose. dTDP-L-rhamnose + NADP+ <=> dTDP-4-dehydro-beta-L-rhamnose + NADPH + H+ (R02777, EC 1.1.1.133). Catalysed by dTDP-4-dehydrorhamnose reductase: rfbD (FDZ78_10875).

## Modules complete in this genome
  dTDP-L-Rha biosynthesis, Glc-1P => dTDP-L-Rha (M00793)
